# Cobalamin transport and metabolism - Cupriavidus basilensis
KEGG pathway cbw04980
Organism: Cupriavidus basilensis (Prokaryotes > Bacteria > Betaproteobacteria > Cupriavidus)
The steps and any description are KEGG's general ones. This genome's genes are matched to them by orthology.
Class: Organismal Systems > Digestive system

## Interactions and regulation (reference wiring, genes placed by orthology)
- Key: -> activation, -| inhibition, => induced expression, =| repressed expression, --- binding, -+- dissociation, ..> indirect effect, -/- lost interaction, ... state change.
- RR42_m3517 [MMAB] -> Cob(II)alamin (binding/association)

## Genes
- RR42_m3517: ATP:Cob(I)alamin adenosyltransferase [K00798; EC 2.5.1.17]
- RR42_m0152: 5-methyltetrahydrofolate--homocysteine methyltransferase [K00548; EC 2.1.1.13]
- RR42_m0153: 5-methyltetrahydrofolate--homocysteine methyltransferase [K00548; EC 2.1.1.13]
